# Glutathione metabolism - Vallitalea guaymasensis
KEGG pathway vgu00480
Organism: Vallitalea guaymasensis (Prokaryotes > Bacteria > Clostridia > Vallitalea)
Projected from a reference pathway through KEGG orthologs, so not all of it need apply to this organism.
Class: Metabolism > Metabolism of other amino acids

Reactions
L-Glutamate => gamma-L-Glutamyl-L-cysteine. ATP + L-Glutamate + L-Cysteine <=> ADP + Orthophosphate + gamma-L-Glutamyl-L-cysteine (R00894, EC 6.3.2.2). Catalysed by glutamate---cysteine ligase / glutathione synthase: gshAB (HYG85_22740).
gamma-L-Glutamyl-L-cysteine => Glutathione. ATP + gamma-L-Glutamyl-L-cysteine + Glycine <=> ADP + Orthophosphate + Glutathione (R00497, EC 6.3.2.3). Catalysed by glutamate---cysteine ligase / glutathione synthase: gshAB.
Cys-Gly => Glycine + L-Cysteine. Cys-Gly + H2O <=> L-Cysteine + Glycine (R00899, EC 3.4.11.1, 3.4.13.-). Catalysed by leucyl aminopeptidase: HYG85_01670; dipeptidase D: HYG85_23095.
R-S-Cysteinylglycine => S-Substituted L-cysteine + Glycine. R-S-Cysteinylglycine + H2O <=> S-Substituted L-cysteine + Glycine (R04951, EC 3.4.11.1, 3.4.13.-). Catalysed by leucyl aminopeptidase: HYG85_01670; dipeptidase D: HYG85_23095.
Putrescine => Spermidine. S-Adenosylmethioninamine + Putrescine <=> 5'-Methylthioadenosine + Spermidine (R01920, EC 2.5.1.16). Catalysed by spermidine synthase: HYG85_02395.
Cadaverine => Aminopropylcadaverine. S-Adenosylmethioninamine + Cadaverine <=> 5'-Methylthioadenosine + Aminopropylcadaverine (R08359, EC 2.5.1.16). Catalysed by spermidine synthase: HYG85_02395.

Other genes on the map
[EC:3.4.13.-]
